Pathway: Glycine, serine and threonine metabolism - Variovorax sp. PMC12
KEGG pathway vam00260
Organism: Variovorax sp. PMC12 (Prokaryotes > Bacteria > Betaproteobacteria > Variovorax)
Projected from a reference pathway through KEGG orthologs, so not all of it need apply to this organism.
Class: Metabolism > Amino acid metabolism

Serine is derived from 3-phospho-D-glycerate, an intermediate of glycolysis, and glycine is derived from serine. Threonine is an essential amino acid, which animals cannot synthesize. In bacteria and plants, threonine is derived from aspartate.

Threonine biosynthesis, aspartate => homoserine => threonine (module M00018, complete in this genome)
1) L-Aspartate => 4-Phospho-L-aspartate. ATP + L-Aspartate <=> ADP + 4-Phospho-L-aspartate (R00480, EC 2.7.2.4). Catalysed by aspartate kinase: C4F17_07575.
2) 4-Phospho-L-aspartate => L-Aspartate 4-semialdehyde. L-Aspartate 4-semialdehyde + Orthophosphate + NADP+ <=> 4-Phospho-L-aspartate + NADPH + H+ (R02291, EC 1.2.1.11). Catalysed by aspartate-semialdehyde dehydrogenase: asd (C4F17_11320).
3) L-Aspartate 4-semialdehyde <=> L-Homoserine. L-Homoserine + NAD+ <=> L-Aspartate 4-semialdehyde + NADH + H+ (R01773, EC 1.1.1.3). Catalysed by homoserine dehydrogenase: C4F17_00600, C4F17_04410. Alternatively: L-Homoserine + NADP+ <=> L-Aspartate 4-semialdehyde + NADPH + H+ (R01775, EC 1.1.1.3). Catalysed by homoserine dehydrogenase: C4F17_00600, C4F17_04410.
4) L-Homoserine => O-Phospho-L-homoserine. ATP + L-Homoserine <=> ADP + O-Phospho-L-homoserine (R01771, EC 2.7.1.39). Catalysed by homoserine kinase type II: C4F17_10740.
5) O-Phospho-L-homoserine => L-Threonine. O-Phospho-L-homoserine + H2O <=> L-Threonine + Orthophosphate (R01466, EC 4.2.3.1). Catalysed by threonine synthase: C4F17_00605, C4F17_24700, C4F17_24710.

Serine biosynthesis, glycerate-3P => serine (module M00020, complete in this genome)
1) 3-Phospho-D-glycerate <=> 3-Phosphonooxypyruvate. 3-Phospho-D-glycerate + NAD+ <=> 3-Phosphonooxypyruvate + NADH + H+ (R01513, EC 1.1.1.95). Catalysed by D-3-phosphoglycerate dehydrogenase / 2-oxoglutarate reductase: C4F17_06445, C4F17_08310, C4F17_24940, C4F17_31775.
2) 3-Phosphonooxypyruvate <=> O-Phospho-L-serine. O-Phospho-L-serine + 2-Oxoglutarate <=> 3-Phosphonooxypyruvate + L-Glutamate (R04173, EC 2.6.1.52). Catalysed by phosphoserine aminotransferase: C4F17_10355.
3) O-Phospho-L-serine => L-Serine. O-Phospho-L-serine + H2O <=> L-Serine + Orthophosphate (R00582, EC 3.1.3.3). Catalysed by phosphoserine phosphatase: serB (C4F17_06730).

Glycine cleavage system (module M00621, complete in this genome)
1) Glycine + Lipoylprotein <=> [Protein]-S8-aminomethyldihydrolipoyllysine + CO2 (R03425, EC 1.4.4.2). Catalysed by glycine cleavage system P protein (glycine dehydrogenase): C4F17_01700.
2) [Protein]-S8-aminomethyldihydrolipoyllysine + Tetrahydrofolate <=> Dihydrolipoylprotein + 5,10-Methylenetetrahydrofolate + Ammonia (R04125, EC 2.1.2.10). Catalysed by glycine cleavage system T protein (aminomethyltransferase): gcvT (C4F17_01710).
3) Dihydrolipoylprotein => Lipoylprotein. Dihydrolipoylprotein + NAD+ <=> Lipoylprotein + NADH + H+ (R03815, EC 1.8.1.4). Catalysed by dihydrolipoyl dehydrogenase: lpdA (C4F17_02930), lpdA (C4F17_02975).
4) From the substrate of step 2: Glycine + Tetrahydrofolate => Ammonia + 5,10-Methylenetetrahydrofolate. Glycine + Tetrahydrofolate + NAD+ <=> 5,10-Methylenetetrahydrofolate + Ammonia + CO2 + NADH + H+ (R01221, EC 1.4.1.27). Catalysed by glycine cleavage system P protein (glycine dehydrogenase): C4F17_01700; dihydrolipoyl dehydrogenase: lpdA; glycine cleavage system T protein (aminomethyltransferase): gcvT; glycine cleavage system H protein: gcvH (C4F17_01705).

Further reactions
- Glycine <=> L-Serine. 5,10-Methylenetetrahydrofolate + Glycine + H2O <=> Tetrahydrofolate + L-Serine (R00945, EC 2.1.2.1). Catalysed by glycine hydroxymethyltransferase: glyA (C4F17_07645), C4F17_14535.
- L-Serine => Pyruvate. L-Serine <=> Pyruvate + Ammonia (R00220, EC 4.3.1.17, 4.3.1.19). Catalysed by L-serine dehydratase: C4F17_18415; threonine dehydratase: C4F17_05275, ilvA (C4F17_13740), C4F17_15535, C4F17_18105, C4F17_25545.
- L-Threonine <=> Glycine. L-Threonine <=> Glycine + Acetaldehyde (R00751, EC 4.1.2.48). Catalysed by threonine aldolase: C4F17_15860.
- Glycine <=> Glyoxylate. Glycine + 2-Oxoglutarate <=> Glyoxylate + L-Glutamate (R00372, EC 2.6.1.44). Catalysed by alanine-glyoxylate transaminase / serine-glyoxylate transaminase / serine-pyruvate transaminase: C4F17_04690.
- Glycine <=> L-Allothreonine. L-Allothreonine <=> Glycine + Acetaldehyde (R06171, EC 4.1.2.48). Catalysed by threonine aldolase: C4F17_15860.
- L-Threonine => 2-Oxobutanoate. L-Threonine <=> 2-Oxobutanoate + Ammonia (R00996, EC 4.3.1.19). Catalysed by threonine dehydratase: C4F17_05275, ilvA, C4F17_15535, C4F17_18105, C4F17_25545.
- L-Serine <=> Hydroxypyruvate. L-Serine + Pyruvate <=> Hydroxypyruvate + L-Alanine (R00585, EC 2.6.1.51). Catalysed by alanine-glyoxylate transaminase / serine-glyoxylate transaminase / serine-pyruvate transaminase: C4F17_04690.
- L-Serine <=> Glycine. L-Serine + Glyoxylate <=> Hydroxypyruvate + Glycine (R00588, EC 2.6.1.45). Catalysed by alanine-glyoxylate transaminase / serine-glyoxylate transaminase / serine-pyruvate transaminase: C4F17_04690.
- L-Serine => Phosphatidylserine. CDP-diacylglycerol + L-Serine <=> CMP + Phosphatidylserine (R01800, EC 2.7.8.8). Catalysed by CDP-diacylglycerol---serine O-phosphatidyltransferase: pssA (C4F17_03780), C4F17_08355.
- L-Serine => L-Tryptophan. L-Serine + Indoleglycerol phosphate <=> L-Tryptophan + D-Glyceraldehyde 3-phosphate + H2O (R02722, EC 4.2.1.20). Catalysed by tryptophan synthase alpha chain: C4F17_11345; tryptophan synthase beta chain: trpB (C4F17_11340).
- D-Glycerate <=> Hydroxypyruvate. D-Glycerate + NAD+ <=> Hydroxypyruvate + NADH + H+ (R01388, EC 1.1.1.81). Catalysed by glyoxylate/hydroxypyruvate/2-ketogluconate reductase: C4F17_00290; glyoxylate/hydroxypyruvate reductase: C4F17_01300, C4F17_22510, C4F17_28550.
- D-Glycerate <=> Hydroxypyruvate. D-Glycerate + NADP+ <=> Hydroxypyruvate + NADPH + H+ (R01392, EC 1.1.1.79, 1.1.1.81). Catalysed by glyoxylate/hydroxypyruvate/2-ketogluconate reductase: C4F17_00290; glyoxylate/hydroxypyruvate reductase: C4F17_01300, C4F17_22510, C4F17_28550.
- D-Glycerate => 2-Phospho-D-glycerate. D-Glycerate + ATP <=> 2-Phospho-D-glycerate + ADP (R08572, EC 2.7.1.165). Catalysed by glycerate 2-kinase: C4F17_30200.
- 2-Phospho-D-glycerate <=> 3-Phospho-D-glycerate (R01518, EC 5.4.2.11). Catalysed by 2,3-bisphosphoglycerate-dependent phosphoglycerate mutase: C4F17_25095; 2,3-bisphosphoglycerate-dependent phosphoglycerate mutase: C4F17_14305, C4F17_23905.

Modules complete in this genome
- Serine biosynthesis, glycerate-3P => serine (M00020)
- Threonine biosynthesis, aspartate => homoserine => threonine (M00018)
- Glycine cleavage system (M00621)
